A KEGG organism pathway
Organism: Aphanizomenon flos-aquae (Prokaryotes > Bacteria > Cyanobacteriota > Aphanizomenon)
The steps and any description are KEGG's general ones. This genome's genes are matched to them by orthology.
Only part of this genome's gene assignments is listed here.

[Genes]
  dnaK (HEQ12_00035): molecular chaperone DnaK [K04043]
  dnaK (HEQ12_09730): molecular chaperone DnaK [K04043]
  dnaK (HEQ12_18220): molecular chaperone DnaK [K04043]
  groL (HEQ12_07100): chaperonin GroEL [K04077; EC 5.6.1.7]
  groL (HEQ12_17535): chaperonin GroEL [K04077; EC 5.6.1.7]
  htpG (HEQ12_17515): molecular chaperone HtpG [K04079]

This pathway is Integrated stress response (ISR) signaling pathway - Aphanizomenon flos-aquae.
KEGG pathway aflo04156
Class: Cellular Processes > Cell growth and death
